Selenocysteinyl-tRNA(Sec) biosynthesis in Treponema rectale

Class: Aminoacyl-tRNA biosynthesis. Proteins placed by automatic annotation (unreviewed entries).

Sub-pathway: L-seryl-tRNA(Sec) from L-serine and tRNA(Sec)
Step 1 of 1: serine--tRNA ligase (EC 6.1.1.11). Genes: serS (HNP77_000864, A0A840SCR7)
  tRNA(Ser) + L-serine + ATP = L-seryl-tRNA(Ser) + AMP + diphosphate + H(+) [RHEA:12292]
  tRNA(Sec) + L-serine + ATP = L-seryl-tRNA(Sec) + AMP + diphosphate + H(+) [RHEA:42580]
